One subsystem of AGORA2 Pseudomonas aeruginosa F22031, a genome-scale metabolic model of Pseudomonas aeruginosa F22031, version 2.01: 133 reactions and 38 genes (part 2 of 2).
Reactions are grouped by the subsystem they have in other AGORA2 strains.

78. 3-oxoacyl-[acyl-carrier-protein] reductase (n-C6:0), EC 1.1.1.100
   3-Oxohexanoyl-[acyl-carrier protein] + H+ + NADPH ⇌ (R)-3-Hydroxyhexanoyl-[acyl-carrier protein] + NADP+  (cytoplasm)
   Genes: Pseudomonas_aeruginosa_F22031__.RAST.CDS.735 or Pseudomonas_aeruginosa_F22031__.RAST.CDS.4516 or Pseudomonas_aeruginosa_F22031__.RAST.CDS.449 or Pseudomonas_aeruginosa_F22031__.RAST.CDS.1547

79. 3-hydroxyacyl-[acyl-carrier-protein] dehydratase (n-C6:0), EC 4.2.1.59
   (R)-3-Hydroxyhexanoyl-[acyl-carrier protein] → H2O + trans-Hex-2-enoyl-[acyl-carrier protein]  (cytoplasm)

80. enoyl-[acyl-carrier-protein] reductase (NADH) (n-C6:0), EC 1.3.1.9
   H+ + NADH + trans-Hex-2-enoyl-[acyl-carrier protein] → Hexanoyl-ACP (n-C6:0ACP) + NAD+  (cytoplasm)
   Genes: Pseudomonas_aeruginosa_F22031__.RAST.CDS.5851

81. 3-oxoacyl-[acyl-carrier-protein] synthase (n-C8:0), EC 2.3.1.41
   H+ + Hexanoyl-ACP (n-C6:0ACP) + Malonyl-[acyl-carrier protein] → 3-Oxooctanoyl-[acyl-carrier protein] + acyl carrier protein + CO2  (cytoplasm)
   Genes: ((Pseudomonas_aeruginosa_F22031__.RAST.CDS.1962 or Pseudomonas_aeruginosa_F22031__.RAST.CDS.4519) and (Pseudomonas_aeruginosa_F22031__.RAST.CDS.4190 or Pseudomonas_aeruginosa_F22031__.RAST.CDS.4138 or Pseudomonas_aeruginosa_F22031__.RAST.CDS.450)) or Pseudomonas_aeruginosa_F22031__.RAST.CDS.6061

82. 3-oxoacyl-[acyl-carrier-protein] reductase (n-C8:0), EC 1.1.1.100
   3-Oxooctanoyl-[acyl-carrier protein] + H+ + NADPH ⇌ (R)-3-Hydroxyoctanoyl-[acyl-carrier protein] + NADP+  (cytoplasm)
   Genes: Pseudomonas_aeruginosa_F22031__.RAST.CDS.4516 or Pseudomonas_aeruginosa_F22031__.RAST.CDS.735 or Pseudomonas_aeruginosa_F22031__.RAST.CDS.1547 or Pseudomonas_aeruginosa_F22031__.RAST.CDS.449

83. 3-hydroxyacyl-[acyl-carrier-protein] dehydratase (n-C8:0), EC 4.2.1.59
   (R)-3-Hydroxyoctanoyl-[acyl-carrier protein] → H2O + trans-Oct-2-enoyl-[acyl-carrier protein]  (cytoplasm)

84. enoyl-[acyl-carrier-protein] reductase (NADH) (n-C8:0), EC 1.3.1.9
   H+ + NADH + trans-Oct-2-enoyl-[acyl-carrier protein] → NAD+ + Octanoyl-ACP (n-C8:0ACP)  (cytoplasm)
   Genes: Pseudomonas_aeruginosa_F22031__.RAST.CDS.5851

85. 6-methyl-heptanoyl-ACPmalonyl-[acyl-carrier-protein] C-acyltransferase (decarboxylating), EC 2.3.1.41
   6-methyl-heptanoyl-ACP + H+ + Malonyl-[acyl-carrier protein] → 8-methyl-3-oxo-nonanoyl-ACP + acyl carrier protein + CO2  (cytoplasm)
   Genes: (Pseudomonas_aeruginosa_F22031__.RAST.CDS.4138 or Pseudomonas_aeruginosa_F22031__.RAST.CDS.4190 or Pseudomonas_aeruginosa_F22031__.RAST.CDS.450) and (Pseudomonas_aeruginosa_F22031__.RAST.CDS.4519 or Pseudomonas_aeruginosa_F22031__.RAST.CDS.1962)

86. 8-methyl-3-oxo-nonanoyl-ACPNADP+ oxidoreductase, EC 1.1.1.100
   8-methyl-3-oxo-nonanoyl-ACP + H+ + NADPH ⇌ 8-methyl-3-hydroxy-nonanoyl-ACP + NADP+  (cytoplasm)
   Genes: Pseudomonas_aeruginosa_F22031__.RAST.CDS.449 or Pseudomonas_aeruginosa_F22031__.RAST.CDS.1547 or Pseudomonas_aeruginosa_F22031__.RAST.CDS.735 or Pseudomonas_aeruginosa_F22031__.RAST.CDS.4516

87. 8-methyl-nonanoyl-ACPmalonyl-[acyl-carrier-protein] C-acyltransferase (decarboxylating), EC 2.3.1.41
   8-methyl-nonanoyl-ACP + H+ + Malonyl-[acyl-carrier protein] → 10-methyl-3-oxo-undecanoyl-ACP + acyl carrier protein + CO2  (cytoplasm)
   Genes: (Pseudomonas_aeruginosa_F22031__.RAST.CDS.450 or Pseudomonas_aeruginosa_F22031__.RAST.CDS.4190 or Pseudomonas_aeruginosa_F22031__.RAST.CDS.4138) and (Pseudomonas_aeruginosa_F22031__.RAST.CDS.4519 or Pseudomonas_aeruginosa_F22031__.RAST.CDS.1962)

88. 10-methyl-3-oxo-undecanoyl-ACPNADP+ oxidoreductase, EC 1.1.1.100
   10-methyl-3-oxo-undecanoyl-ACP + H+ + NADPH ⇌ 10-methyl-3-hydroxy-undecanoyl-ACP + NADP+  (cytoplasm)
   Genes: Pseudomonas_aeruginosa_F22031__.RAST.CDS.735 or Pseudomonas_aeruginosa_F22031__.RAST.CDS.4516 or Pseudomonas_aeruginosa_F22031__.RAST.CDS.449 or Pseudomonas_aeruginosa_F22031__.RAST.CDS.1547

89. beta-ketoacyl-ACP synthase, EC 2.3.1.41
   Acetyl-ACP + H+ + Malonyl-[acyl-carrier protein] → acyl carrier protein + Acetoacetyl-ACP + CO2  (cytoplasm)
   Genes: ((Pseudomonas_aeruginosa_F22031__.RAST.CDS.450 or Pseudomonas_aeruginosa_F22031__.RAST.CDS.4138 or Pseudomonas_aeruginosa_F22031__.RAST.CDS.4190) and (Pseudomonas_aeruginosa_F22031__.RAST.CDS.4519 or Pseudomonas_aeruginosa_F22031__.RAST.CDS.1962)) or Pseudomonas_aeruginosa_F22031__.RAST.CDS.6061

90. 3-oxoacyl-[acyl-carrier-protein] reductase (n-C4:0), EC 1.1.1.100
   Acetoacetyl-ACP + H+ + NADPH ⇌ (3R)-3-Hydroxyacyl-[acyl-carrier protein] + NADP+  (cytoplasm)
   Genes: Pseudomonas_aeruginosa_F22031__.RAST.CDS.4516 or Pseudomonas_aeruginosa_F22031__.RAST.CDS.735 or Pseudomonas_aeruginosa_F22031__.RAST.CDS.1547 or Pseudomonas_aeruginosa_F22031__.RAST.CDS.449

91. 3-hydroxyacyl-[acyl-carrier-protein] dehydratase (n-C4:0), EC 4.2.1.59
   (3R)-3-Hydroxyacyl-[acyl-carrier protein] → But-2-enoyl-[acyl-carrier protein] + H2O  (cytoplasm)

92. enoyl-[acyl-carrier-protein] reductase (NADH) (n-C4:0), EC 1.3.1.9
   But-2-enoyl-[acyl-carrier protein] + H+ + NADH → Butyryl-ACP (n-C4:0ACP) + NAD+  (cytoplasm)
   Genes: Pseudomonas_aeruginosa_F22031__.RAST.CDS.5851

93. 12-methyl-trans-tridec-2-enoyl-ACPNAD+ oxidoreductase (A-specific), EC 1.3.1.9
   12-methyl-trans-tridec-2-enoyl-ACP + H+ + NADH → 12-methyl-tridecanoyl-ACP + NAD+  (cytoplasm)
   Genes: Pseudomonas_aeruginosa_F22031__.RAST.CDS.5851

94. 14-methyl-trans-pentadec-2-enoyl-ACPNAD+ oxidoreductase (A-specific), EC 1.3.1.9
   14-methyl-trans-pentadec-2-enoyl-ACP + H+ + NADH → 14-methyl-pentadecanoyl-ACP + NAD+  (cytoplasm)
   Genes: Pseudomonas_aeruginosa_F22031__.RAST.CDS.5851

95. enoyl-[acyl-carrier-protein] reductase (NADH) (n-C16:0), EC 1.3.1.9
   H+ + NADH + trans-Hexadec-2-enoyl-[acyl-carrier protein] → NAD+ + Palmitoyl-ACP (n-C16:0ACP)  (cytoplasm)
   Genes: Pseudomonas_aeruginosa_F22031__.RAST.CDS.5851

96. 4-methyl-trans-pent-2-enoyl-ACPNAD+ oxidoreductase (A-specific), EC 1.3.1.9
   4-methyl-trans-pent-2-enoyl-ACP + H+ + NADH → 4-methyl-pentanoyl-ACP + NAD+  (cytoplasm)
   Genes: Pseudomonas_aeruginosa_F22031__.RAST.CDS.5851

97. 6-methyl-trans-hept-2-enoyl-ACPNAD+ oxidoreductase (A-specific), EC 1.3.1.9
   6-methyl-trans-hept-2-enoyl-ACP + H+ + NADH → 6-methyl-heptanoyl-ACP + NAD+  (cytoplasm)
   Genes: Pseudomonas_aeruginosa_F22031__.RAST.CDS.5851

98. 8-methyl-trans-non-2-enoyl-ACPNAD+ oxidoreductase (A-specific), EC 1.3.1.9
   8-methyl-trans-non-2-enoyl-ACP + H+ + NADH → 8-methyl-nonanoyl-ACP + NAD+  (cytoplasm)
   Genes: Pseudomonas_aeruginosa_F22031__.RAST.CDS.5851

99. 3-hydroxyacyl-CoA dehydratase (3-hydroxyisobutyryl-CoA), EC 4.2.1.17
   2-Methylprop-2-enoyl-CoA + H2O → (S)-3-Hydroxyisobutyryl-CoA  (cytoplasm)
   Genes: Pseudomonas_aeruginosa_F22031__.RAST.CDS.868 or Pseudomonas_aeruginosa_F22031__.RAST.CDS.4650 or Pseudomonas_aeruginosa_F22031__.RAST.CDS.1977 or Pseudomonas_aeruginosa_F22031__.RAST.CDS.4468 or Pseudomonas_aeruginosa_F22031__.RAST.CDS.4786 or Pseudomonas_aeruginosa_F22031__.RAST.CDS.4040 or Pseudomonas_aeruginosa_F22031__.RAST.CDS.1752 or Pseudomonas_aeruginosa_F22031__.RAST.CDS.1051

100. 2-Methylprop-2-enoyl-CoA (2-Methylbut-2-enoyl-CoA), EC 4.2.1.17
   2-methylcrotonoyl-CoA(4-) + H2O ⇌ (2S,3S)-3-hydroxy-2-methylbutanoyl-CoA(4-)  (cytoplasm)
   Genes: Pseudomonas_aeruginosa_F22031__.RAST.CDS.1051 or Pseudomonas_aeruginosa_F22031__.RAST.CDS.1752 or Pseudomonas_aeruginosa_F22031__.RAST.CDS.4040 or Pseudomonas_aeruginosa_F22031__.RAST.CDS.4786 or Pseudomonas_aeruginosa_F22031__.RAST.CDS.4468 or Pseudomonas_aeruginosa_F22031__.RAST.CDS.1977 or Pseudomonas_aeruginosa_F22031__.RAST.CDS.4650 or Pseudomonas_aeruginosa_F22031__.RAST.CDS.5928 or Pseudomonas_aeruginosa_F22031__.RAST.CDS.868

101. 3-hydroxyacyl-CoA dehydrogenase (2-Methylacetoacetyl-CoA), EC 1.1.1.35
   (2S,3S)-3-hydroxy-2-methylbutanoyl-CoA(4-) + NAD+ ⇌ 2-methylacetoacetyl-CoA(4-) + H+ + NADH  (cytoplasm)
   Genes: (Pseudomonas_aeruginosa_F22031__.RAST.CDS.6042 or Pseudomonas_aeruginosa_F22031__.RAST.CDS.2183 or Pseudomonas_aeruginosa_F22031__.RAST.CDS.5928 or Pseudomonas_aeruginosa_F22031__.RAST.CDS.5046 or Pseudomonas_aeruginosa_F22031__.RAST.CDS.4468 or Pseudomonas_aeruginosa_F22031__.RAST.CDS.1977) and (Pseudomonas_aeruginosa_F22031__.RAST.CDS.868 or Pseudomonas_aeruginosa_F22031__.RAST.CDS.5928)

102. Fatty-Acid- Coenzyme A Ligase (Tetradecanoate), EC 6.2.1.3
   ATP + CoA + tetradecanoate (n-C14:0) → AMP + Diphosphate + Tetradecanoyl-CoA (n-C14:0CoA)  (cytoplasm)
   Genes: Pseudomonas_aeruginosa_F22031__.RAST.CDS.3520 or Pseudomonas_aeruginosa_F22031__.RAST.CDS.4995 or Pseudomonas_aeruginosa_F22031__.RAST.CDS.5185 or Pseudomonas_aeruginosa_F22031__.RAST.CDS.6053 or Pseudomonas_aeruginosa_F22031__.RAST.CDS.5209 or Pseudomonas_aeruginosa_F22031__.RAST.CDS.4176 or Pseudomonas_aeruginosa_F22031__.RAST.CDS.5043 or Pseudomonas_aeruginosa_F22031__.RAST.CDS.5416 or Pseudomonas_aeruginosa_F22031__.RAST.CDS.4595 or Pseudomonas_aeruginosa_F22031__.RAST.CDS.4175

103. C160 Fatty Acid Activation, EC 6.2.1.3
   ATP + CoA + Hexadecanoate (n-C16:0) → AMP + Palmitoyl-CoA (n-C16:0CoA) + Diphosphate  (cytoplasm)
   Genes: Pseudomonas_aeruginosa_F22031__.RAST.CDS.5043 or Pseudomonas_aeruginosa_F22031__.RAST.CDS.5416 or Pseudomonas_aeruginosa_F22031__.RAST.CDS.4176 or Pseudomonas_aeruginosa_F22031__.RAST.CDS.4175 or Pseudomonas_aeruginosa_F22031__.RAST.CDS.4595 or Pseudomonas_aeruginosa_F22031__.RAST.CDS.4995 or Pseudomonas_aeruginosa_F22031__.RAST.CDS.3520 or Pseudomonas_aeruginosa_F22031__.RAST.CDS.5185 or Pseudomonas_aeruginosa_F22031__.RAST.CDS.6053 or Pseudomonas_aeruginosa_F22031__.RAST.CDS.5209

104. Fatty-Acid- Coenzyme A Ligase (Hexadecenoate)
   ATP + CoA + Hexadecenoate (n-C16:1) ⇌ AMP + Hexadecenoyl-CoA (n-C16:1CoA) + Diphosphate  (cytoplasm)
   Genes: Pseudomonas_aeruginosa_F22031__.RAST.CDS.5209 or Pseudomonas_aeruginosa_F22031__.RAST.CDS.4995 or Pseudomonas_aeruginosa_F22031__.RAST.CDS.3520 or Pseudomonas_aeruginosa_F22031__.RAST.CDS.5185 or Pseudomonas_aeruginosa_F22031__.RAST.CDS.6053 or Pseudomonas_aeruginosa_F22031__.RAST.CDS.4175 or Pseudomonas_aeruginosa_F22031__.RAST.CDS.4595 or Pseudomonas_aeruginosa_F22031__.RAST.CDS.5043 or Pseudomonas_aeruginosa_F22031__.RAST.CDS.5416 or Pseudomonas_aeruginosa_F22031__.RAST.CDS.4176

105. C180 Fatty Acid Activation, EC 6.2.1.3
   ATP + CoA + octadecanoate (n-C18:0) → AMP + Diphosphate + Stearoyl-CoA (n-C18:0CoA)  (cytoplasm)
   Genes: Pseudomonas_aeruginosa_F22031__.RAST.CDS.4995 or Pseudomonas_aeruginosa_F22031__.RAST.CDS.3520 or Pseudomonas_aeruginosa_F22031__.RAST.CDS.6053 or Pseudomonas_aeruginosa_F22031__.RAST.CDS.5185 or Pseudomonas_aeruginosa_F22031__.RAST.CDS.5209 or Pseudomonas_aeruginosa_F22031__.RAST.CDS.5043 or Pseudomonas_aeruginosa_F22031__.RAST.CDS.5416 or Pseudomonas_aeruginosa_F22031__.RAST.CDS.4176 or Pseudomonas_aeruginosa_F22031__.RAST.CDS.4175 or Pseudomonas_aeruginosa_F22031__.RAST.CDS.4595

106. C181 Fatty Acid Activation, EC 6.2.1.3
   ATP + CoA + octadecenoate (n-C18:1) → AMP + Octadecenoyl-CoA (n-C18:1CoA) + Diphosphate  (cytoplasm)
   Genes: Pseudomonas_aeruginosa_F22031__.RAST.CDS.4175 or Pseudomonas_aeruginosa_F22031__.RAST.CDS.4595 or Pseudomonas_aeruginosa_F22031__.RAST.CDS.5416 or Pseudomonas_aeruginosa_F22031__.RAST.CDS.5043 or Pseudomonas_aeruginosa_F22031__.RAST.CDS.4176 or Pseudomonas_aeruginosa_F22031__.RAST.CDS.5209 or Pseudomonas_aeruginosa_F22031__.RAST.CDS.4995 or Pseudomonas_aeruginosa_F22031__.RAST.CDS.3520 or Pseudomonas_aeruginosa_F22031__.RAST.CDS.5185 or Pseudomonas_aeruginosa_F22031__.RAST.CDS.6053

107. fatty-acid--CoA ligase (ANTEISO15), EC 6.2.1.3
   ATP + CoA + Fatty acid (Anteiso-C15:0) ⇌ fa4coa,Anteiso-C15:0 CoA Anteisopentadecanoyl-CoA + AMP + Diphosphate  (cytoplasm)
   Genes: Pseudomonas_aeruginosa_F22031__.RAST.CDS.5209 or Pseudomonas_aeruginosa_F22031__.RAST.CDS.4995 or Pseudomonas_aeruginosa_F22031__.RAST.CDS.3520 or Pseudomonas_aeruginosa_F22031__.RAST.CDS.5185 or Pseudomonas_aeruginosa_F22031__.RAST.CDS.6053 or Pseudomonas_aeruginosa_F22031__.RAST.CDS.4175 or Pseudomonas_aeruginosa_F22031__.RAST.CDS.4595 or Pseudomonas_aeruginosa_F22031__.RAST.CDS.5043 or Pseudomonas_aeruginosa_F22031__.RAST.CDS.5416 or Pseudomonas_aeruginosa_F22031__.RAST.CDS.4176

108. fatty-acid--CoA ligase (ANTEISO17), EC 6.2.1.3
   ATP + CoA + Fatty acid (Anteiso-C17:0) ⇌ fa12coa,Anteiso-C17:0 CoA Anteisoheptadecanoyl-CoA + AMP + Diphosphate  (cytoplasm)
   Genes: Pseudomonas_aeruginosa_F22031__.RAST.CDS.3520 or Pseudomonas_aeruginosa_F22031__.RAST.CDS.4995 or Pseudomonas_aeruginosa_F22031__.RAST.CDS.6053 or Pseudomonas_aeruginosa_F22031__.RAST.CDS.5185 or Pseudomonas_aeruginosa_F22031__.RAST.CDS.5209 or Pseudomonas_aeruginosa_F22031__.RAST.CDS.4176 or Pseudomonas_aeruginosa_F22031__.RAST.CDS.5416 or Pseudomonas_aeruginosa_F22031__.RAST.CDS.5043 or Pseudomonas_aeruginosa_F22031__.RAST.CDS.4595 or Pseudomonas_aeruginosa_F22031__.RAST.CDS.4175

109. fatty-acid--CoA ligase (ISO14), EC 6.2.1.3
   ATP + CoA + Fatty acid (Iso-C14:0) ⇌ AMP + fa1coa,Iso-C14:0 CoA Isotetradecanoyl-CoA + Diphosphate  (cytoplasm)
   Genes: Pseudomonas_aeruginosa_F22031__.RAST.CDS.5209 or Pseudomonas_aeruginosa_F22031__.RAST.CDS.3520 or Pseudomonas_aeruginosa_F22031__.RAST.CDS.4995 or Pseudomonas_aeruginosa_F22031__.RAST.CDS.5185 or Pseudomonas_aeruginosa_F22031__.RAST.CDS.6053 or Pseudomonas_aeruginosa_F22031__.RAST.CDS.4595 or Pseudomonas_aeruginosa_F22031__.RAST.CDS.4175 or Pseudomonas_aeruginosa_F22031__.RAST.CDS.4176 or Pseudomonas_aeruginosa_F22031__.RAST.CDS.5416 or Pseudomonas_aeruginosa_F22031__.RAST.CDS.5043

110. fatty-acid--CoA ligase (ISO15), EC 6.2.1.3
   ATP + CoA + Fatty acid (Iso-C15:0) ⇌ AMP + fa3coa,Iso-C15:0 CoA Isopentadecanoyl-CoA + Diphosphate  (cytoplasm)
   Genes: Pseudomonas_aeruginosa_F22031__.RAST.CDS.4175 or Pseudomonas_aeruginosa_F22031__.RAST.CDS.4595 or Pseudomonas_aeruginosa_F22031__.RAST.CDS.5416 or Pseudomonas_aeruginosa_F22031__.RAST.CDS.5043 or Pseudomonas_aeruginosa_F22031__.RAST.CDS.4176 or Pseudomonas_aeruginosa_F22031__.RAST.CDS.5209 or Pseudomonas_aeruginosa_F22031__.RAST.CDS.4995 or Pseudomonas_aeruginosa_F22031__.RAST.CDS.3520 or Pseudomonas_aeruginosa_F22031__.RAST.CDS.6053 or Pseudomonas_aeruginosa_F22031__.RAST.CDS.5185

111. fatty-acid--CoA ligase (ISO16), EC 6.2.1.3
   ATP + CoA + Fatty acid (iso-C16:0) ⇌ AMP + fa6coa,Iso-C16:0 CoA Isohexadecanoyl-CoA + Diphosphate  (cytoplasm)
   Genes: Pseudomonas_aeruginosa_F22031__.RAST.CDS.4176 or Pseudomonas_aeruginosa_F22031__.RAST.CDS.5043 or Pseudomonas_aeruginosa_F22031__.RAST.CDS.5416 or Pseudomonas_aeruginosa_F22031__.RAST.CDS.4595 or Pseudomonas_aeruginosa_F22031__.RAST.CDS.4175 or Pseudomonas_aeruginosa_F22031__.RAST.CDS.3520 or Pseudomonas_aeruginosa_F22031__.RAST.CDS.4995 or Pseudomonas_aeruginosa_F22031__.RAST.CDS.5185 or Pseudomonas_aeruginosa_F22031__.RAST.CDS.6053 or Pseudomonas_aeruginosa_F22031__.RAST.CDS.5209

112. fatty-acid--CoA ligase (ISO17), EC 6.2.1.3
   ATP + CoA + Fatty acid (Iso-C17:0) ⇌ AMP + fa11coa, Iso-C17:0 CoA Isoheptadecanoyl-CoA + Diphosphate  (cytoplasm)
   Genes: Pseudomonas_aeruginosa_F22031__.RAST.CDS.4595 or Pseudomonas_aeruginosa_F22031__.RAST.CDS.4175 or Pseudomonas_aeruginosa_F22031__.RAST.CDS.4176 or Pseudomonas_aeruginosa_F22031__.RAST.CDS.5416 or Pseudomonas_aeruginosa_F22031__.RAST.CDS.5043 or Pseudomonas_aeruginosa_F22031__.RAST.CDS.5209 or Pseudomonas_aeruginosa_F22031__.RAST.CDS.5185 or Pseudomonas_aeruginosa_F22031__.RAST.CDS.6053 or Pseudomonas_aeruginosa_F22031__.RAST.CDS.3520 or Pseudomonas_aeruginosa_F22031__.RAST.CDS.4995

113. fatty-acid-CoA ligase (isobutyrate), EC 6.2.1.3
   ATP + CoA + Isobutyrate, 2-Methylpropanoate → AMP + isobutyryl-CoA(4-) + Diphosphate  (cytoplasm)

114. fatty-acid-CoA ligase (isovalerate), EC 6.2.1.3
   ATP + CoA + Isovalerate, 3-Methylbutanoate → AMP + Isovaleryl-CoA + Diphosphate  (cytoplasm)

115. 3-hydroxyacyl-CoA dehydrogenase (acetoacetyl-CoA), EC 1.1.1.35
   Acetoacetyl-CoA + H+ + NADH ⇌ (S)-3-hydroxybutanoyl-CoA(4-) + NAD+  (cytoplasm)
   Genes: (Pseudomonas_aeruginosa_F22031__.RAST.CDS.1977 or Pseudomonas_aeruginosa_F22031__.RAST.CDS.4468 or Pseudomonas_aeruginosa_F22031__.RAST.CDS.5928 or Pseudomonas_aeruginosa_F22031__.RAST.CDS.5046 or Pseudomonas_aeruginosa_F22031__.RAST.CDS.2183 or Pseudomonas_aeruginosa_F22031__.RAST.CDS.6042) and (Pseudomonas_aeruginosa_F22031__.RAST.CDS.5928 or Pseudomonas_aeruginosa_F22031__.RAST.CDS.868)

116. 3-hydroxyacyl-CoA dehydratase (3-hydroxybutanoyl-CoA), EC 4.2.1.17
   (S)-3-hydroxybutanoyl-CoA(4-) ⇌ crotonoyl-CoA(4-) + H2O  (cytoplasm)
   Genes: Pseudomonas_aeruginosa_F22031__.RAST.CDS.4468 or Pseudomonas_aeruginosa_F22031__.RAST.CDS.1977 or Pseudomonas_aeruginosa_F22031__.RAST.CDS.4786 or Pseudomonas_aeruginosa_F22031__.RAST.CDS.4650 or Pseudomonas_aeruginosa_F22031__.RAST.CDS.1051 or Pseudomonas_aeruginosa_F22031__.RAST.CDS.4040 or Pseudomonas_aeruginosa_F22031__.RAST.CDS.1752

117. 3-hydroxyacyl-CoA dehydrogenase (3-oxohexanoyl-CoA), EC 1.1.1.35
   3-Oxohexanoyl-CoA + H+ + NADH ⇌ (S)-3-Hydroxyhexanoyl-CoA + NAD+  (cytoplasm)
   Genes: (Pseudomonas_aeruginosa_F22031__.RAST.CDS.868 or Pseudomonas_aeruginosa_F22031__.RAST.CDS.5928) and (Pseudomonas_aeruginosa_F22031__.RAST.CDS.5928 or Pseudomonas_aeruginosa_F22031__.RAST.CDS.2183 or Pseudomonas_aeruginosa_F22031__.RAST.CDS.5046 or Pseudomonas_aeruginosa_F22031__.RAST.CDS.1977 or Pseudomonas_aeruginosa_F22031__.RAST.CDS.4468 or Pseudomonas_aeruginosa_F22031__.RAST.CDS.6042)

118. 3-hydroxyacyl-CoA dehydrogenase (3-oxooctanoyl-CoA), EC 1.1.1.35
   3-Oxooctanoyl-CoA + H+ + NADH ⇌ (S)-3-Hydroxyoctanoyl-CoA + NAD+  (cytoplasm)
   Genes: (Pseudomonas_aeruginosa_F22031__.RAST.CDS.2183 or Pseudomonas_aeruginosa_F22031__.RAST.CDS.5928 or Pseudomonas_aeruginosa_F22031__.RAST.CDS.5046 or Pseudomonas_aeruginosa_F22031__.RAST.CDS.4468 or Pseudomonas_aeruginosa_F22031__.RAST.CDS.1977 or Pseudomonas_aeruginosa_F22031__.RAST.CDS.6042) and (Pseudomonas_aeruginosa_F22031__.RAST.CDS.868 or Pseudomonas_aeruginosa_F22031__.RAST.CDS.5928)

119. 3-hydroxyacyl-CoA dehydratase (3-hydroxyoctanoyl-CoA), EC 4.2.1.17
   (S)-3-Hydroxyoctanoyl-CoA ⇌ H2O + trans-Oct-2-enoyl-CoA  (cytoplasm)
   Genes: Pseudomonas_aeruginosa_F22031__.RAST.CDS.4468 or Pseudomonas_aeruginosa_F22031__.RAST.CDS.1977 or Pseudomonas_aeruginosa_F22031__.RAST.CDS.4786 or Pseudomonas_aeruginosa_F22031__.RAST.CDS.4650 or Pseudomonas_aeruginosa_F22031__.RAST.CDS.1051 or Pseudomonas_aeruginosa_F22031__.RAST.CDS.4040 or Pseudomonas_aeruginosa_F22031__.RAST.CDS.1752

120. acyl-CoA dehydrogenase (octanoyl-CoA), reversed, EC 1.3.8.7, 1.3.8.8
   H+ + NADH + trans-Oct-2-enoyl-CoA → NAD+ + Octanoyl-CoA (n-C8:0CoA)  (cytoplasm)
   Genes: Pseudomonas_aeruginosa_F22031__.RAST.CDS.5669 or Pseudomonas_aeruginosa_F22031__.RAST.CDS.4677 or Pseudomonas_aeruginosa_F22031__.RAST.CDS.6182 or Pseudomonas_aeruginosa_F22031__.RAST.CDS.4980 or Pseudomonas_aeruginosa_F22031__.RAST.CDS.5283

121. 3-hydroxyacyl-CoA dehydrogenase (3-oxodecanoyl-CoA), EC 1.1.1.35
   3-Oxodecanoyl-CoA + H+ + NADH ⇌ (S)-3-Hydroxydecanoyl-CoA + NAD+  (cytoplasm)
   Genes: (Pseudomonas_aeruginosa_F22031__.RAST.CDS.2183 or Pseudomonas_aeruginosa_F22031__.RAST.CDS.5928 or Pseudomonas_aeruginosa_F22031__.RAST.CDS.5046 or Pseudomonas_aeruginosa_F22031__.RAST.CDS.1977 or Pseudomonas_aeruginosa_F22031__.RAST.CDS.4468 or Pseudomonas_aeruginosa_F22031__.RAST.CDS.6042) and (Pseudomonas_aeruginosa_F22031__.RAST.CDS.868 or Pseudomonas_aeruginosa_F22031__.RAST.CDS.5928)

122. 3-hydroxyacyl-CoA dehydratase (3-hydroxydecanoyl-CoA), EC 4.2.1.17
   (S)-3-Hydroxydecanoyl-CoA ⇌ trans-Dec-2-enoyl-CoA + H2O  (cytoplasm)
   Genes: Pseudomonas_aeruginosa_F22031__.RAST.CDS.4468 or Pseudomonas_aeruginosa_F22031__.RAST.CDS.1977 or Pseudomonas_aeruginosa_F22031__.RAST.CDS.4786 or Pseudomonas_aeruginosa_F22031__.RAST.CDS.4650 or Pseudomonas_aeruginosa_F22031__.RAST.CDS.1051 or Pseudomonas_aeruginosa_F22031__.RAST.CDS.4040 or Pseudomonas_aeruginosa_F22031__.RAST.CDS.1752

123. acyl-CoA dehydrogenase (decanoyl-CoA), reversed, EC 1.3.8.7, 1.3.8.8
   trans-Dec-2-enoyl-CoA + H+ + NADH → Decanoyl-CoA (n-C10:0CoA) + NAD+  (cytoplasm)
   Genes: Pseudomonas_aeruginosa_F22031__.RAST.CDS.4677 or Pseudomonas_aeruginosa_F22031__.RAST.CDS.5669 or Pseudomonas_aeruginosa_F22031__.RAST.CDS.5283 or Pseudomonas_aeruginosa_F22031__.RAST.CDS.4980 or Pseudomonas_aeruginosa_F22031__.RAST.CDS.6182

124. 3-hydroxyacyl-CoA dehydrogenase (3-oxododecanoyl-CoA), EC 1.1.1.35
   3-Oxododecanoyl-CoA + H+ + NADH ⇌ (S)-3-Hydroxydodecanoyl-CoA + NAD+  (cytoplasm)
   Genes: (Pseudomonas_aeruginosa_F22031__.RAST.CDS.5928 or Pseudomonas_aeruginosa_F22031__.RAST.CDS.868) and (Pseudomonas_aeruginosa_F22031__.RAST.CDS.6042 or Pseudomonas_aeruginosa_F22031__.RAST.CDS.5928 or Pseudomonas_aeruginosa_F22031__.RAST.CDS.5046 or Pseudomonas_aeruginosa_F22031__.RAST.CDS.2183 or Pseudomonas_aeruginosa_F22031__.RAST.CDS.4468 or Pseudomonas_aeruginosa_F22031__.RAST.CDS.1977)

125. 3-hydroxyacyl-CoA dehydratase (3-hydroxydodecanoyl-CoA), EC 4.2.1.17
   (S)-3-Hydroxydodecanoyl-CoA ⇌ trans-Dodec-2-enoyl-CoA + H2O  (cytoplasm)
   Genes: Pseudomonas_aeruginosa_F22031__.RAST.CDS.4650 or Pseudomonas_aeruginosa_F22031__.RAST.CDS.4786 or Pseudomonas_aeruginosa_F22031__.RAST.CDS.1977 or Pseudomonas_aeruginosa_F22031__.RAST.CDS.4468 or Pseudomonas_aeruginosa_F22031__.RAST.CDS.1752 or Pseudomonas_aeruginosa_F22031__.RAST.CDS.4040 or Pseudomonas_aeruginosa_F22031__.RAST.CDS.1051

126. acyl-CoA dehydrogenase (dodecanoyl-CoA), reversed, EC 1.3.8.7, 1.3.8.8
   trans-Dodec-2-enoyl-CoA + H+ + NADH → Dodecanoyl-CoA (n-C12:0CoA) + NAD+  (cytoplasm)
   Genes: Pseudomonas_aeruginosa_F22031__.RAST.CDS.4980 or Pseudomonas_aeruginosa_F22031__.RAST.CDS.5283 or Pseudomonas_aeruginosa_F22031__.RAST.CDS.6182 or Pseudomonas_aeruginosa_F22031__.RAST.CDS.5669 or Pseudomonas_aeruginosa_F22031__.RAST.CDS.4677

127. 3-hydroxyacyl-CoA dehydrogenase (3-oxotetradecanoyl-CoA), EC 1.1.1.35
   3-Oxotetradecanoyl-CoA + H+ + NADH ⇌ (S)-3-Hydroxytetradecanoyl-CoA + NAD+  (cytoplasm)
   Genes: (Pseudomonas_aeruginosa_F22031__.RAST.CDS.6042 or Pseudomonas_aeruginosa_F22031__.RAST.CDS.4468 or Pseudomonas_aeruginosa_F22031__.RAST.CDS.1977 or Pseudomonas_aeruginosa_F22031__.RAST.CDS.5046 or Pseudomonas_aeruginosa_F22031__.RAST.CDS.5928 or Pseudomonas_aeruginosa_F22031__.RAST.CDS.2183) and (Pseudomonas_aeruginosa_F22031__.RAST.CDS.5928 or Pseudomonas_aeruginosa_F22031__.RAST.CDS.868)

128. 3-hydroxyacyl-CoA dehydratase (3-hydroxytetradecanoyl-CoA), EC 4.2.1.17
   (S)-3-Hydroxytetradecanoyl-CoA ⇌ H2O + trans-Tetradec-2-enoyl-CoA  (cytoplasm)
   Genes: Pseudomonas_aeruginosa_F22031__.RAST.CDS.4786 or Pseudomonas_aeruginosa_F22031__.RAST.CDS.4468 or Pseudomonas_aeruginosa_F22031__.RAST.CDS.1977 or Pseudomonas_aeruginosa_F22031__.RAST.CDS.4650 or Pseudomonas_aeruginosa_F22031__.RAST.CDS.1051 or Pseudomonas_aeruginosa_F22031__.RAST.CDS.1752 or Pseudomonas_aeruginosa_F22031__.RAST.CDS.4040

129. acyl-CoA dehydrogenase (tetradecanoyl-CoA), reversed, EC 1.3.8.7, 1.3.8.8
   H+ + NADH + trans-Tetradec-2-enoyl-CoA → NAD+ + Tetradecanoyl-CoA (n-C14:0CoA)  (cytoplasm)
   Genes: Pseudomonas_aeruginosa_F22031__.RAST.CDS.4677 or Pseudomonas_aeruginosa_F22031__.RAST.CDS.5669 or Pseudomonas_aeruginosa_F22031__.RAST.CDS.6182 or Pseudomonas_aeruginosa_F22031__.RAST.CDS.5283 or Pseudomonas_aeruginosa_F22031__.RAST.CDS.4980

130. 3-hydroxyacyl-CoA dehydrogenase (3-oxohexadecanoyl-CoA), EC 1.1.1.35
   3-oxopalmitoyl-CoA(4-) + H+ + NADH ⇌ (S)-3-Hydroxyhexadecanoyl-CoA + NAD+  (cytoplasm)
   Genes: (Pseudomonas_aeruginosa_F22031__.RAST.CDS.6042 or Pseudomonas_aeruginosa_F22031__.RAST.CDS.5928 or Pseudomonas_aeruginosa_F22031__.RAST.CDS.5046 or Pseudomonas_aeruginosa_F22031__.RAST.CDS.2183 or Pseudomonas_aeruginosa_F22031__.RAST.CDS.4468 or Pseudomonas_aeruginosa_F22031__.RAST.CDS.1977) and (Pseudomonas_aeruginosa_F22031__.RAST.CDS.5928 or Pseudomonas_aeruginosa_F22031__.RAST.CDS.868)

131. 3-hydroxyacyl-CoA dehydratase (3-hydroxyhexadecanoyl-CoA), EC 4.2.1.17
   (S)-3-Hydroxyhexadecanoyl-CoA ⇌ H2O + trans-Hexadec-2-enoyl-CoA  (cytoplasm)
   Genes: Pseudomonas_aeruginosa_F22031__.RAST.CDS.1051 or Pseudomonas_aeruginosa_F22031__.RAST.CDS.1752 or Pseudomonas_aeruginosa_F22031__.RAST.CDS.4040 or Pseudomonas_aeruginosa_F22031__.RAST.CDS.4786 or Pseudomonas_aeruginosa_F22031__.RAST.CDS.1977 or Pseudomonas_aeruginosa_F22031__.RAST.CDS.4468 or Pseudomonas_aeruginosa_F22031__.RAST.CDS.4650

132. acyl-CoA dehydrogenase (hexadecanoyl-CoA), irreversible, EC 1.3.8.7, 1.3.8.8
   H+ + trans-Hexadec-2-enoyl-CoA + NADH → NAD+ + Palmitoyl-CoA (n-C16:0CoA)  (cytoplasm)
   Genes: Pseudomonas_aeruginosa_F22031__.RAST.CDS.5669 or Pseudomonas_aeruginosa_F22031__.RAST.CDS.4677 or Pseudomonas_aeruginosa_F22031__.RAST.CDS.5283 or Pseudomonas_aeruginosa_F22031__.RAST.CDS.4980 or Pseudomonas_aeruginosa_F22031__.RAST.CDS.6182

133. 3-hydroxyadipyl-CoA dehydrogenase (NADH), EC 1.1.1.35
   (3S)-3-Hydroxyadipyl-CoA + NAD+ → H+ + NADH + 3-Oxoadipyl-CoA  (cytoplasm)
   Genes: (Pseudomonas_aeruginosa_F22031__.RAST.CDS.5928 or Pseudomonas_aeruginosa_F22031__.RAST.CDS.868) and (Pseudomonas_aeruginosa_F22031__.RAST.CDS.1977 or Pseudomonas_aeruginosa_F22031__.RAST.CDS.4468 or Pseudomonas_aeruginosa_F22031__.RAST.CDS.5928 or Pseudomonas_aeruginosa_F22031__.RAST.CDS.2183 or Pseudomonas_aeruginosa_F22031__.RAST.CDS.5046 or Pseudomonas_aeruginosa_F22031__.RAST.CDS.6042)

Subsystem: Fatty acid synthesis